Lipoic acid metabolism - Polaribacter sejongensis
KEGG pathway pun00785
Organism: Polaribacter sejongensis (Prokaryotes > Bacteria > Bacteroidota > Polaribacter)
Derived from the reference map by orthology, which does not show that the pathway is active here.
Class: Metabolism > Metabolism of cofactors and vitamins

[Pyruvate oxidation, pyruvate => acetyl-CoA (module M00307, complete in this genome)]
Step 1: Pyruvate + Thiamin diphosphate => 2-(alpha-Hydroxyethyl)thiamine diphosphate. Pyruvate + Thiamin diphosphate <=> 2-(alpha-Hydroxyethyl)thiamine diphosphate + CO2 (R00014, EC 1.2.4.1). Catalysed by pyruvate dehydrogenase E1 component subunit alpha: pdhA (NQP51_07790); pyruvate dehydrogenase E1 component subunit beta: NQP51_14810.
Step 2: 2-(alpha-Hydroxyethyl)thiamine diphosphate + Enzyme N6-(lipoyl)lysine <=> [Dihydrolipoyllysine-residue acetyltransferase] S-acetyldihydrolipoyllysine + Thiamin diphosphate (R03270, EC 1.2.4.1). Catalysed by pyruvate dehydrogenase E1 component subunit alpha: pdhA; pyruvate dehydrogenase E1 component subunit beta: NQP51_14810.
Step 3: [Dihydrolipoyllysine-residue acetyltransferase] S-acetyldihydrolipoyllysine => Acetyl-CoA + Enzyme N6-(dihydrolipoyl)lysine. Acetyl-CoA + Enzyme N6-(dihydrolipoyl)lysine <=> CoA + [Dihydrolipoyllysine-residue acetyltransferase] S-acetyldihydrolipoyllysine (R02569, EC 2.3.1.12). Catalysed by pyruvate dehydrogenase E2 component (dihydrolipoyllysine-residue acetyltransferase): NQP51_07795.
* Alternative to steps 1-3: Pyruvate => Acetyl-CoA. Pyruvate + CoA + NAD+ <=> Acetyl-CoA + CO2 + NADH + H+ (R00209, EC 1.2.1.104). Catalysed by pyruvate dehydrogenase E1 component subunit alpha: pdhA; pyruvate dehydrogenase E1 component subunit beta: NQP51_14810; dihydrolipoyl dehydrogenase: lpdA (NQP51_06490), lpdA (NQP51_10390); pyruvate dehydrogenase E2 component (dihydrolipoyllysine-residue acetyltransferase): NQP51_07795.
Step 4: Enzyme N6-(dihydrolipoyl)lysine <=> Enzyme N6-(lipoyl)lysine. Enzyme N6-(dihydrolipoyl)lysine + NAD+ <=> Enzyme N6-(lipoyl)lysine + NADH + H+ (R07618, EC 1.8.1.4). Catalysed by dihydrolipoyl dehydrogenase: lpdA.

[Lipoic acid biosynthesis, plants and bacteria, octanoyl-ACP => dihydrolipoyl-E2/H (module M00881, complete in this genome)]
Step 1: Octanoyl-[acp] => [Lipoyl-carrier protein E2]-N6-octanoyl-L-lysine. Octanoyl-[acp] + Lipoyl-carrier protein E2 <=> [Lipoyl-carrier protein E2]-N6-octanoyl-L-lysine + Acyl-carrier protein (R12427, EC 2.3.1.181). Catalysed by lipoyl(octanoyl) transferase: lipB (NQP51_14335).
Step 2: [Lipoyl-carrier protein E2]-N6-octanoyl-L-lysine => Enzyme N6-(dihydrolipoyl)lysine. [Lipoyl-carrier protein E2]-N6-octanoyl-L-lysine + [Fe-S] cluster scaffold protein carrying a [4Fe-4S]2+ cluster + 2 S-Adenosyl-L-methionine + 2 Reduced [2Fe-2S] ferredoxin + 8 H+ <=> Enzyme N6-(dihydrolipoyl)lysine + [Fe-S] cluster scaffold protein + 2 Hydrogen sulfide + 4 Fe2+ + 2 L-Methionine + 2 5'-Deoxyadenosine + 2 Oxidized [2Fe-2S] ferredoxin (R12423, EC 2.8.1.8). Catalysed by lipoyl synthase: lipA (NQP51_04030).
Step 3: From the substrate of step 1: Octanoyl-[acp] => [Glycine cleavage system H]-N6-octanoyl-L-lysine. Octanoyl-[acp] + Glycine cleavage system H <=> [Glycine cleavage system H]-N6-octanoyl-L-lysine + Acyl-carrier protein (R12428, EC 2.3.1.181). Catalysed by lipoyl(octanoyl) transferase: lipB.
Step 4: [Glycine cleavage system H]-N6-octanoyl-L-lysine => Dihydrolipoylprotein. [Glycine cleavage system H]-N6-octanoyl-L-lysine + [Fe-S] cluster scaffold protein carrying a [4Fe-4S]2+ cluster + 2 S-Adenosyl-L-methionine + 2 Reduced [2Fe-2S] ferredoxin + 8 H+ <=> Dihydrolipoylprotein + [Fe-S] cluster scaffold protein + 2 Hydrogen sulfide + 4 Fe2+ + 2 L-Methionine + 2 5'-Deoxyadenosine + 2 Oxidized [2Fe-2S] ferredoxin (R12424, EC 2.8.1.8). Catalysed by lipoyl synthase: lipA.

[Glycine cleavage system (module M00621, complete in this genome)]
Step 1: Glycine + Lipoylprotein <=> [Protein]-S8-aminomethyldihydrolipoyllysine + CO2 (R03425, EC 1.4.4.2). Catalysed by glycine cleavage system P protein (glycine dehydrogenase): gcvP (NQP51_07690).
Step 2: [Protein]-S8-aminomethyldihydrolipoyllysine + Tetrahydrofolate <=> Dihydrolipoylprotein + 5,10-Methylenetetrahydrofolate + Ammonia (R04125, EC 2.1.2.10). Catalysed by glycine cleavage system T protein (aminomethyltransferase): gcvT (NQP51_01700).
Step 3: Dihydrolipoylprotein <=> Lipoylprotein. Dihydrolipoylprotein + NAD+ <=> Lipoylprotein + NADH + H+ (R03815, EC 1.8.1.4). Catalysed by dihydrolipoyl dehydrogenase: lpdA.
Step 4: From the substrate of step 2: Glycine + Tetrahydrofolate => Ammonia + 5,10-Methylenetetrahydrofolate. Glycine + Tetrahydrofolate + NAD+ <=> 5,10-Methylenetetrahydrofolate + Ammonia + CO2 + NADH + H+ (R01221, EC 1.4.1.27). Catalysed by glycine cleavage system P protein (glycine dehydrogenase): gcvP; dihydrolipoyl dehydrogenase: lpdA; glycine cleavage system T protein (aminomethyltransferase): gcvT; glycine cleavage system H protein: gcvH (NQP51_12605).

[Further reactions]
* 2-Oxoglutarate + Thiamin diphosphate => 3-Carboxy-1-hydroxypropyl-ThPP. 2-Oxoglutarate + Thiamin diphosphate <=> 3-Carboxy-1-hydroxypropyl-ThPP + CO2 (R00621, EC 1.2.4.2). Catalysed by 2-oxoglutarate dehydrogenase E1 component: NQP51_08390.
* 3-Carboxy-1-hydroxypropyl-ThPP + Enzyme N6-(lipoyl)lysine <=> [Dihydrolipoyllysine-residue succinyltransferase] S-succinyldihydrolipoyllysine + Thiamin diphosphate (R03316, EC 1.2.4.2). Catalysed by 2-oxoglutarate dehydrogenase E1 component: NQP51_08390.
* Links Thiamin diphosphate + 3-Methyl-2-oxobutanoic acid and 2-Methyl-1-hydroxypropyl-ThPP. 3-Methyl-2-oxobutanoic acid + Thiamin diphosphate <=> 2-Methyl-1-hydroxypropyl-ThPP + CO2 (R07599, EC 1.2.4.4). Catalysed by 2-oxoisovalerate dehydrogenase E1 component: NQP51_02390.
* Links 2-Methyl-1-hydroxypropyl-ThPP + Enzyme N6-(lipoyl)lysine and Thiamin diphosphate + [Dihydrolipoyllysine-residue (2-methylpropanoyl)transferase] S-(2-methylpropanoyl)dihydrolipoyllysine. 2-Methyl-1-hydroxypropyl-ThPP + Enzyme N6-(lipoyl)lysine <=> [Dihydrolipoyllysine-residue (2-methylpropanoyl)transferase] S-(2-methylpropanoyl)dihydrolipoyllysine + Thiamin diphosphate (R07600, EC 1.2.4.4). Catalysed by 2-oxoisovalerate dehydrogenase E1 component: NQP51_02390.
* Links Thiamin diphosphate + 4-Methyl-2-oxopentanoate and 3-Methyl-1-hydroxybutyl-ThPP. 4-Methyl-2-oxopentanoate + Thiamin diphosphate <=> 3-Methyl-1-hydroxybutyl-ThPP + CO2 (R07601, EC 1.2.4.4). Catalysed by 2-oxoisovalerate dehydrogenase E1 component: NQP51_02390.
* Links 3-Methyl-1-hydroxybutyl-ThPP + Enzyme N6-(lipoyl)lysine and Thiamin diphosphate + [Dihydrolipoyllysine-residue (2-methylpropanoyl)transferase] S-(3-methylbutanoyl)dihydrolipoyllysine. 3-Methyl-1-hydroxybutyl-ThPP + Enzyme N6-(lipoyl)lysine <=> [Dihydrolipoyllysine-residue (2-methylpropanoyl)transferase] S-(3-methylbutanoyl)dihydrolipoyllysine + Thiamin diphosphate (R07602, EC 1.2.4.4). Catalysed by 2-oxoisovalerate dehydrogenase E1 component: NQP51_02390.
* Links Thiamin diphosphate + (S)-3-Methyl-2-oxopentanoic acid and 2-Methyl-1-hydroxybutyl-ThPP. (S)-3-Methyl-2-oxopentanoic acid + Thiamin diphosphate <=> 2-Methyl-1-hydroxybutyl-ThPP + CO2 (R07603, EC 1.2.4.4). Catalysed by 2-oxoisovalerate dehydrogenase E1 component: NQP51_02390.
* Links 2-Methyl-1-hydroxybutyl-ThPP + Enzyme N6-(lipoyl)lysine and Thiamin diphosphate + [Dihydrolipoyllysine-residue (2-methylpropanoyl)transferase] S-(2-methylbutanoyl)dihydrolipoyllysine. 2-Methyl-1-hydroxybutyl-ThPP + Enzyme N6-(lipoyl)lysine <=> [Dihydrolipoyllysine-residue (2-methylpropanoyl)transferase] S-(2-methylbutanoyl)dihydrolipoyllysine + Thiamin diphosphate (R07604, EC 1.2.4.4). Catalysed by 2-oxoisovalerate dehydrogenase E1 component: NQP51_02390.
* [Dihydrolipoyllysine-residue succinyltransferase] S-glutaryldihydrolipoyllysine => Enzyme N6-(dihydrolipoyl)lysine + Glutaryl-CoA. Glutaryl-CoA + Enzyme N6-(dihydrolipoyl)lysine <=> CoA + [Dihydrolipoyllysine-residue succinyltransferase] S-glutaryldihydrolipoyllysine (R02571, EC 2.3.1.61). Catalysed by 2-oxoglutarate dehydrogenase E2 component (dihydrolipoamide succinyltransferase): odhB (NQP51_08395), NQP51_00130.
* [Dihydrolipoyllysine-residue succinyltransferase] S-succinyldihydrolipoyllysine => Succinyl-CoA + Enzyme N6-(dihydrolipoyl)lysine. Succinyl-CoA + Enzyme N6-(dihydrolipoyl)lysine <=> CoA + [Dihydrolipoyllysine-residue succinyltransferase] S-succinyldihydrolipoyllysine (R02570, EC 2.3.1.61). Catalysed by 2-oxoglutarate dehydrogenase E2 component (dihydrolipoamide succinyltransferase): odhB, NQP51_00130.
* (R)-Lipoate => Lipoyl-AMP. ATP + (R)-Lipoate <=> Diphosphate + Lipoyl-AMP (R07770, EC 6.3.1.20). Catalysed by lipoate---protein ligase: NQP51_17830.
* Octanoic acid => [Lipoyl-carrier protein E2]-N6-octanoyl-L-lysine. ATP + Octanoic acid + Lipoyl-carrier protein E2 <=> [Lipoyl-carrier protein E2]-N6-octanoyl-L-lysine + AMP + Diphosphate (R12429, EC 6.3.1.20). Catalysed by lipoate---protein ligase: NQP51_17830.
* (R)-Lipoate => Lipoylprotein. ATP + (R)-Lipoate + Glycine cleavage system H <=> Lipoylprotein + AMP + Diphosphate (R12433, EC 6.3.1.20). Catalysed by lipoate---protein ligase: NQP51_17830.
* Dihydrolipoate => Dihydrolipoyl-AMP. ATP + Dihydrolipoate <=> Dihydrolipoyl-AMP + Diphosphate (R12434). Catalysed by lipoate---protein ligase: NQP51_17830.
* (R)-Lipoate => Enzyme N6-(lipoyl)lysine. ATP + (R)-Lipoate + Lipoyl-carrier protein E2 <=> Enzyme N6-(lipoyl)lysine + AMP + Diphosphate (R12449, EC 6.3.1.20). Catalysed by lipoate---protein ligase: NQP51_17830.

[Modules complete in this genome]
* Glycine cleavage system (M00621)
* Pyruvate oxidation, pyruvate => acetyl-CoA (M00307)
* Lipoic acid biosynthesis, plants and bacteria, octanoyl-ACP => dihydrolipoyl-E2/H (M00881)
